Propanoate degradation in Polaromonas naphthalenivorans CJ2

Class: Organic acid metabolism. Proteins placed by automatic annotation (unreviewed entries).

Member: aconitate hydratase (EC 4.2.1.3); 2-methylisocitrate dehydratase (EC 4.2.1.99). Genes: Pnap_3027 (A1VRP8)
  citrate = D-threo-isocitrate [RHEA:10336]
  (2S,3R)-3-hydroxybutane-1,2,3-tricarboxylate = 2-methyl-cis-aconitate + H2O [RHEA:17941]
